A KEGG organism pathway
Organism: Propioniciclava coleopterorum (Prokaryotes > Bacteria > Actinomycetota > Propioniciclava)
Genes are placed on KEGG's reference pathway by orthology. The organism may not use every step.
Only part of this genome's gene assignments is listed here.

## Reaction sequence 1 (genes listed for only part of it)
1) Pyruvate + Thiamin diphosphate => 2-(alpha-Hydroxyethyl)thiamine diphosphate. Pyruvate + Thiamin diphosphate <=> 2-(alpha-Hydroxyethyl)thiamine diphosphate + CO2 (R00014, EC 1.2.4.1). Catalysed by pyruvate dehydrogenase E1 component: aceE (G7070_14435).
2) 2-(alpha-Hydroxyethyl)thiamine diphosphate + Enzyme N6-(lipoyl)lysine <=> [Dihydrolipoyllysine-residue acetyltransferase] S-acetyldihydrolipoyllysine + Thiamin diphosphate (R03270, EC 1.2.4.1). Catalysed by pyruvate dehydrogenase E1 component: aceE.
3) [Dihydrolipoyllysine-residue acetyltransferase] S-acetyldihydrolipoyllysine <=> Acetyl-CoA + Enzyme N6-(dihydrolipoyl)lysine. Reaction R02569.
Alternative to steps 1-3: Pyruvate => Acetyl-CoA. Pyruvate + CoA + NAD+ <=> Acetyl-CoA + CO2 + NADH + H+ (R00209, EC 1.2.1.104). Catalysed by pyruvate dehydrogenase E1 component: aceE; dihydrolipoyl dehydrogenase: lpdA (G7070_16000). Alternatively: 2 Reduced ferredoxin + Acetyl-CoA + CO2 + 2 H+ <=> 2 Oxidized ferredoxin + Pyruvate + CoA (R01196, EC 1.2.7.1, 1.2.7.11). Catalysed by 2-oxoglutarate/2-oxoacid ferredoxin oxidoreductase subunit beta: G7070_03250; pyruvate-ferredoxin/flavodoxin oxidoreductase: nifJ (G7070_10080). Alternatively: Pyruvate + CoA + Oxidized flavodoxin <=> Acetyl-CoA + CO2 + Reduced flavodoxin (R10866, EC 1.2.8.1). Catalysed by pyruvate-ferredoxin/flavodoxin oxidoreductase: nifJ.
4) Enzyme N6-(dihydrolipoyl)lysine <=> Enzyme N6-(lipoyl)lysine. Enzyme N6-(dihydrolipoyl)lysine + NAD+ <=> Enzyme N6-(lipoyl)lysine + NADH + H+ (R07618, EC 1.8.1.4). Catalysed by dihydrolipoyl dehydrogenase: lpdA.

## Reaction sequence 2 (genes listed for only part of it)
1) alpha-D-Glucose => alpha-D-Glucose 6-phosphate. ATP + alpha-D-Glucose <=> ADP + alpha-D-Glucose 6-phosphate (R01786, EC 2.7.1.2). Catalysed by glucokinase: G7070_08760, G7070_14010, G7070_16120, G7070_16965.
2) alpha-D-Glucose 6-phosphate <=> D-Fructose 6-phosphate (R13199, EC 5.3.1.9). Catalysed by glucose-6-phosphate isomerase: pgi (G7070_10690).
3) D-Fructose 6-phosphate => D-Fructose 1,6-bisphosphate. ATP + D-Fructose 6-phosphate <=> ADP + D-Fructose 1,6-bisphosphate (R00756, EC 2.7.1.11). Catalysed by 6-phosphofructokinase 2: G7070_03980.
4) D-Fructose 1,6-bisphosphate <=> Glycerone phosphate + D-Glyceraldehyde 3-phosphate (R01068, EC 4.1.2.13). Catalysed by fructose-bisphosphate aldolase, class II: fbaA (G7070_11005).
5) Glycerone phosphate <=> D-Glyceraldehyde 3-phosphate. Reaction R01015.
6) D-Glyceraldehyde 3-phosphate <=> 3-Phospho-D-glyceroyl phosphate. D-Glyceraldehyde 3-phosphate + Orthophosphate + NAD+ <=> 3-Phospho-D-glyceroyl phosphate + NADH + H+ (R01061, EC 1.2.1.12). Catalysed by glyceraldehyde 3-phosphate dehydrogenase (phosphorylating): gap (G7070_12880).
7) 3-Phospho-D-glyceroyl phosphate <=> 3-Phospho-D-glycerate. Reaction R01512.
8) 3-Phospho-D-glycerate <=> 2-Phospho-D-glycerate. Reaction R01518.
9) 2-Phospho-D-glycerate <=> Phosphoenolpyruvate. 2-Phospho-D-glycerate <=> Phosphoenolpyruvate + H2O (R00658, EC 4.2.1.11). Catalysed by enolase 1/2/3: eno (G7070_04085).
10) Phosphoenolpyruvate => Pyruvate. ATP + Pyruvate <=> ADP + Phosphoenolpyruvate (R00200, EC 2.7.1.40). Catalysed by pyruvate kinase: pyk (G7070_12745).

## Further reactions
Oxaloacetate => Phosphoenolpyruvate. GTP + Oxaloacetate <=> GDP + Phosphoenolpyruvate + CO2 (R00431, EC 4.1.1.32). Catalysed by phosphoenolpyruvate carboxykinase (GTP): G7070_09465.
Oxaloacetate => Phosphoenolpyruvate. ITP + Oxaloacetate <=> IDP + Phosphoenolpyruvate + CO2 (R00726, EC 4.1.1.32). Catalysed by phosphoenolpyruvate carboxykinase (GTP): G7070_09465.
beta-D-Glucose => beta-D-Glucose 6-phosphate. ATP + beta-D-Glucose <=> ADP + beta-D-Glucose 6-phosphate (R01600, EC 2.7.1.2). Catalysed by glucokinase: G7070_08760, G7070_14010, G7070_16120, G7070_16965.
alpha-D-Glucose 6-phosphate <=> beta-D-Glucose 6-phosphate (R02739, EC 5.1.3.15, 5.3.1.9). Catalysed by glucose-6-phosphate 1-epimerase: G7070_10770; glucose-6-phosphate isomerase: pgi.
alpha-D-Glucose 6-phosphate <=> beta-D-Fructose 6-phosphate (R02740, EC 5.3.1.9). Catalysed by glucose-6-phosphate isomerase: pgi.
Pyruvate <=> Phosphoenolpyruvate. ATP + Pyruvate + Orthophosphate <=> AMP + Phosphoenolpyruvate + Diphosphate (R00206, EC 2.7.9.1). Catalysed by pyruvate, orthophosphate dikinase: G7070_04000.
(S)-Lactate <=> Pyruvate. (S)-Lactate + NAD+ <=> Pyruvate + NADH + H+ (R00703, EC 1.1.1.27). Catalysed by L-lactate dehydrogenase: G7070_08745.
Ethanol <=> Acetaldehyde. Ethanol + NAD+ <=> Acetaldehyde + NADH + H+ (R00754, EC 1.1.1.1). Catalysed by S-(hydroxymethyl)glutathione dehydrogenase / alcohol dehydrogenase: G7070_00200.
D-Glucose 1-phosphate <=> alpha-D-Glucose 6-phosphate (R00959, EC 5.4.2.2). Catalysed by phosphoglucomutase: G7070_17000.
Salicin 6-phosphate => beta-D-Glucose 6-phosphate. Salicin 6-phosphate + H2O <=> Salicyl alcohol + beta-D-Glucose 6-phosphate (R05134, EC 3.2.1.86). Catalysed by 6-phospho-beta-glucosidase: G7070_13645.
Arbutin 6-phosphate => beta-D-Glucose 6-phosphate. Arbutin 6-phosphate + H2O <=> Hydroquinone + beta-D-Glucose 6-phosphate (R05133, EC 3.2.1.86). Catalysed by 6-phospho-beta-glucosidase: G7070_13645.

The pathway described above: Glycolysis / Gluconeogenesis - Propioniciclava coleopterorum
KEGG pathway prv00010
Class: Metabolism > Carbohydrate metabolism

## Modules complete in this genome
Pyruvate oxidation, pyruvate => acetyl-CoA (M00307)
